MapMan bin: Secondary metabolism > terpenoids > mevalonate pathway > 3-hydroxy-3-methylglutaryl-CoA reductase
Species: Dioscorea dumetorum
Database: MapMan bin assignment (PLAZA 5.0)
Identifier: 9.1.1.3
Parent bin: Secondary metabolism > terpenoids > mevalonate pathway

Genes assigned to this bin (3):
- DDU047G0035
- DDU352G0012
- DDU888G0038
